Chloroalkane and chloroalkene degradation - Ruegeria sp. THAF33
KEGG pathway rut00625
Organism: Ruegeria sp. THAF33 (Prokaryotes > Bacteria > Alphaproteobacteria > Ruegeria)
The steps and any description are KEGG's general ones. This genome's genes are matched to them by orthology.
Class: Metabolism > Xenobiotics biodegradation and metabolism

## Reactions
  2-Chloroethanol => Chloroacetaldehyde. 2-Chloroethanol + 2 Ferricytochrome c <=> Chloroacetaldehyde + 2 Ferrocytochrome c + 2 H+ (R05285, EC 1.1.2.8). Catalysed by alcohol dehydrogenase (cytochrome c): qedA (FIU92_21330).
  Chloroacetaldehyde => Chloroacetic acid. Chloroacetaldehyde + NAD+ + H2O <=> Chloroacetic acid + NADH + H+ (R05286, EC 1.2.1.3). Catalysed by aldehyde dehydrogenase (NAD+): aldA2 (FIU92_15095), ald3 (FIU92_15250), puuC2 (FIU92_15505).
  Chloroacetic acid => Glycolate. Chloroacetic acid + H2O <=> Glycolate + Hydrochloric acid (R05287, EC 3.8.1.2). Catalysed by 2-haloacid dehalogenase: yqaB (FIU92_02930), FIU92_03115.
  trans-3-Chloro-2-propene-1-ol => trans-3-Chloroallyl aldehyde. trans-3-Chloro-2-propene-1-ol + NAD+ <=> trans-3-Chloroallyl aldehyde + NADH + H+ (R05233, EC 1.1.1.1). Catalysed by S-(hydroxymethyl)glutathione dehydrogenase / alcohol dehydrogenase: flhA1 (FIU92_15720); alcohol dehydrogenase, propanol-preferring: adh (FIU92_13490).
  trans-3-Chloroallyl aldehyde => trans-3-Chloroacrylic acid. trans-3-Chloroallyl aldehyde + H2O <=> trans-3-Chloroacrylic acid + 2 H+ (R05237, EC 1.2.1.3). Catalysed by aldehyde dehydrogenase (NAD+): aldA2, ald3, puuC2.
  cis-3-Chloro-2-propene-1-ol => cis-3-Chloroallyl aldehyde. cis-3-Chloro-2-propene-1-ol + NAD+ <=> cis-3-Chloroallyl aldehyde + NADH + H+ (R05234, EC 1.1.1.1). Catalysed by S-(hydroxymethyl)glutathione dehydrogenase / alcohol dehydrogenase: flhA1; alcohol dehydrogenase, propanol-preferring: adh.
  cis-3-Chloroallyl aldehyde => cis-3-Chloroacrylic acid. cis-3-Chloroallyl aldehyde + H2O <=> cis-3-Chloroacrylic acid + 2 H+ (R05238, EC 1.2.1.3). Catalysed by aldehyde dehydrogenase (NAD+): aldA2, ald3, puuC2.
